A KEGG organism pathway
Organism: Acidiferrobacter thiooxydans (Prokaryotes > Bacteria > other Gammaproteobacteria > Acidiferrobacter)
The steps and any description are KEGG's general ones. This genome's genes are matched to them by orthology.
Only part of this genome's gene assignments is listed here.

[Reaction sequence 1]
(1) Thiosulfate => Tetrathionate. 2 Thiosulfate + Decylubiquinone <=> Tetrathionate + Decylubiquinol (R07177, EC 1.8.5.2). Catalysed by thiosulfate dehydrogenase (quinone): A9R16_014965.
(2) Tetrathionate => Sulfur + Thiosulfate + Sulfate. Tetrathionate + H2O <=> Thiosulfate + Sulfur + Sulfate + H+ (R13400, EC 3.12.1.-). Catalysed by tetrathionate hydrolase: A9R16_010425.

[Reaction sequence 2]
(1) Sulfate <=> Adenylyl sulfate. ATP + Sulfate <=> Diphosphate + Adenylyl sulfate (R00529, EC 2.7.7.4). Catalysed by sulfate adenylyltransferase subunit 1: A9R16_014075; sulfate adenylyltransferase subunit 2: cysD (A9R16_014080); sulfate adenylyltransferase: sat (A9R16_013555).
(2) Adenylyl sulfate => 3'-Phosphoadenylyl sulfate. ATP + Adenylyl sulfate <=> ADP + 3'-Phosphoadenylyl sulfate (R00509, EC 2.7.1.25). Catalysed by adenylylsulfate kinase: cysC (A9R16_009960).
(3) 3'-Phosphoadenylyl sulfate => Sulfite. Thioredoxin + 3'-Phosphoadenylyl sulfate <=> Thioredoxin disulfide + Sulfite + Adenosine 3',5'-bisphosphate (R02021, EC 1.8.4.8). Catalysed by phosphoadenosine phosphosulfate reductase: A9R16_014090.
(4) Sulfite <=> Hydrogen sulfide. Hydrogen sulfide + 3 NADP+ + 3 H2O <=> Sulfite + 3 NADPH + 3 H+ (R00858, EC 1.8.1.2). Catalysed by sulfite reductase (NADPH) hemoprotein beta-component: A9R16_014055.

[Reaction sequence 3]
(1) Sulfate <=> Adenylyl sulfate. Reaction R00529 (A9R16_014075, cysD, sat), as in step 1 of reaction sequence 2.
(2) Adenylyl sulfate <=> Sulfite. AMP + Sulfite + FAD <=> Adenylyl sulfate + FADH2 (R08553, EC 1.8.99.2). Catalysed by adenylylsulfate reductase, subunit A: aprA (A9R16_009310), aprA (A9R16_013565); adenylylsulfate reductase, subunit B: aprB (A9R16_009315), aprB (A9R16_013560).
(3) Sulfite <=> Protein-trisulfide. Protein-trisulfide + NAD+ + 3 H2O <=> Protein dithiol + Sulfite + NADH + H+ (R00861, EC 1.8.1.22). Catalysed by dissimilatory sulfite reductase alpha subunit: dsrA (A9R16_006355); dissimilatory sulfite reductase beta subunit: dsrB (A9R16_006360); dissimilatory sulfite reductase flavoprotein subunit: A9R16_006395.
(4) Protein-trisulfide <=> Hydrogen sulfide. Hydrogen sulfide + Protein dithiol + 2 p-Benzoquinone <=> Protein-trisulfide + 2 Hydroquinone (R13227, EC 1.8.5.10). Catalysed by [DsrC]-trisulfide reductase subunit M: A9R16_006385; [DsrC]-trisulfide reductase subunit K: A9R16_006390; [DsrC]-trisulfide reductase subunit O: A9R16_006405; [DsrC]-trisulfide reductase subunit P: nrfD (A9R16_006410).

[Further reactions]
* L-Serine => O-Acetyl-L-serine. L-Serine + Acetyl-CoA <=> O-Acetyl-L-serine + CoA (R00586, EC 2.3.1.30). Catalysed by serine O-acetyltransferase: cysE (A9R16_005550).
* Thiosulfate => Sulfate. Thiosulfate + 5 H2O + 8 Ferricytochrome c <=> 2 Sulfate + 8 Ferrocytochrome c + 10 H+ (R10151). Catalysed by L-cysteine S-thiosulfotransferase: soxA (A9R16_003940); L-cysteine S-thiosulfotransferase: soxX (A9R16_003955); S-sulfosulfanyl-L-cysteine sulfohydrolase: A9R16_002295, soxB (A9R16_003935); sulfur-oxidizing protein SoxZ: soxZ (A9R16_003945), soxZ (A9R16_009875).
* 3'-Phosphoadenylyl sulfate => Adenylyl sulfate. 3'-Phosphoadenylyl sulfate + H2O <=> Adenylyl sulfate + Orthophosphate (R00508, EC 3.1.3.7). Catalysed by 3'(2'), 5'-bisphosphate nucleotidase: A9R16_008305.
* O-Succinyl-L-homoserine + Hydrogen sulfide => Succinate + L-Homocysteine. O-Succinyl-L-homoserine + Hydrogen sulfide <=> L-Homocysteine + Succinate (R01288, EC 2.5.1.-). Catalysed by O-succinylhomoserine sulfhydrylase: A9R16_004165.
* Hydrogen sulfide => Polysulfide. n Hydrogen sulfide + n Quinone <=> Polysulfide + n Hydroquinone (R10152, EC 1.8.5.4). Catalysed by sulfide:quinone oxidoreductase: A9R16_013795, A9R16_015145.
* Sulfite => Sulfate. Sulfite + Quinone + H2O <=> Sulfate + Hydroquinone (R11487, EC 1.8.5.6). Catalysed by sulfite dehydrogenase (quinone) subunit SoeA: A9R16_008280; sulfite dehydrogenase (quinone) subunit SoeC: A9R16_008270.
* Thiosulfate => Sulfite. Thiosulfate + Cyanide ion <=> Sulfite + Thiocyanate (R01931, EC 2.8.1.1). Catalysed by thiosulfate/3-mercaptopyruvate sulfurtransferase: A9R16_010810, A9R16_011685, A9R16_014700.
* Sulfur => Hydrogen sulfide + Sulfite. 4 Sulfur + 4 H2O + Oxygen <=> 2 Hydrogen sulfide + 2 Sulfite (R07365, EC 1.13.11.55). Catalysed by sulfur oxygenase/reductase: A9R16_015140.
* L-Homoserine => O-Succinyl-L-homoserine. Succinyl-CoA + L-Homoserine <=> CoA + O-Succinyl-L-homoserine (R01777, EC 2.3.1.46). Catalysed by homoserine O-acetyltransferase/O-succinyltransferase: A9R16_013515.
* Trithionate + HO- + NAD+ + 2 H2O <=> 3 HSO3- + NADH + H+ (R00295, EC 1.8.1.22). Catalysed by dissimilatory sulfite reductase alpha subunit: dsrA; dissimilatory sulfite reductase beta subunit: dsrB; dissimilatory sulfite reductase flavoprotein subunit: A9R16_006395.

[Other genes on the map]
* A9R16_015375: ABC transporter ATP-binding protein [K15555; EC 7.6.2.14]

The pathway described above: Sulfur metabolism - Acidiferrobacter thiooxydans
KEGG pathway aty00920
Class: Metabolism > Energy metabolism

[Modules complete in this genome]
* Sulfur oxidation, SOX system, thiosulfate => sulfate (M00595)
* Sulfur oxidation, tetrathionate intermediate (S4I) pathway, thiosulfate => sulfur + sulfate + thiosulfate (M00984)
